Pathway: Oxidative phosphorylation - Terrabacter sp. C0L_2
KEGG pathway ted00190
Organism: Terrabacter sp. C0L_2 (Prokaryotes > Bacteria > Actinomycetota > Terrabacter)
Projected from a reference pathway through KEGG orthologs, so not all of it need apply to this organism.
Class: Metabolism > Energy metabolism

[Reactions]
- Succinate + Quinone => Fumarate + Hydroquinone. Quinone + Succinate <=> Hydroquinone + Fumarate (R02164, EC 1.3.5.1). Catalysed by succinate dehydrogenase flavoprotein subunit: U5C87_11075; succinate dehydrogenase iron-sulfur subunit: U5C87_11070; succinate dehydrogenase cytochrome b subunit: U5C87_11080.
- Ubiquinone + NADH + H+ => Ubiquinol + NAD+. Ubiquinone + NADH + H+ + 4 H+ <=> Ubiquinol + NAD+ + 4 H+ (R11945, EC 7.1.1.2). Catalysed by NADH-quinone oxidoreductase subunit A: U5C87_09235, U5C87_09360; NADH-quinone oxidoreductase subunit B: U5C87_09240, U5C87_09365; NADH-quinone oxidoreductase subunit C: U5C87_09245, U5C87_09370; NADH-quinone oxidoreductase subunit D: U5C87_08765, U5C87_09250; NADH-quinone oxidoreductase subunit E: nuoE (U5C87_09255); NADH-quinone oxidoreductase subunit F: nuoF (U5C87_09260); NADH-quinone oxidoreductase subunit G: U5C87_09265; NADH-quinone oxidoreductase subunit H: nuoH (U5C87_09270), nuoH (U5C87_09375); NADH-quinone oxidoreductase subunit I: nuoI (U5C87_09275), U5C87_09380; NADH-quinone oxidoreductase subunit J: U5C87_09280, U5C87_09385; NADH-quinone oxidoreductase subunit K: nuoK (U5C87_09285), nuoK (U5C87_09390); NADH-quinone oxidoreductase subunit L: nuoL (U5C87_09290), U5C87_09395; NADH-quinone oxidoreductase subunit M: U5C87_09295, U5C87_09400; NADH-quinone oxidoreductase subunit N: nuoN (U5C87_09300), U5C87_09405.

[Other genes on the map]
- U5C87_03970: FAD-dependent oxidoreductase [K03885; EC 1.6.5.9]
- U5C87_17345: NAD(P)/FAD-dependent oxidoreductase [K03885; EC 1.6.5.9]
- U5C87_19910: NAD(P)/FAD-dependent oxidoreductase [K03885; EC 1.6.5.9]
- U5C87_15880: cytochrome b N-terminal domain-containing protein [K03887; EC 7.1.1.8]
- U5C87_16890: cytochrome b N-terminal domain-containing protein [K03887; EC 7.1.1.8]
- U5C87_16615: Rieske 2Fe-2S domain-containing protein [K03890; EC 7.1.1.8]
- U5C87_16620: ubiquinol-cytochrome c reductase cytochrome b subunit [K03891; EC 7.1.1.8]
- U5C87_16610: c-type cytochrome [K03889; EC 7.1.1.8]
- U5C87_14005: heme o synthase [K02257; EC 2.5.1.141]
- U5C87_16635: cytochrome c oxidase subunit 4 [K27109; EC 7.1.1.9]
- U5C87_16605: heme-copper oxidase subunit III [K02276; EC 7.1.1.9]
- ctaD (U5C87_16640): cytochrome c oxidase subunit I [K02274; EC 7.1.1.9]
- coxB (U5C87_16645): cytochrome c oxidase subunit II [K02275; EC 7.1.1.9]
- U5C87_14025: COX15/CtaA family protein [K02259; EC 1.17.99.9]
- U5C87_06945: cytochrome ubiquinol oxidase subunit I [K00425; EC 7.1.1.7]
- cydB (U5C87_06940): cytochrome d ubiquinol oxidase subunit II [K00426; EC 7.1.1.7]
- atpA (U5C87_19930): F0F1 ATP synthase subunit alpha [K02111; EC 7.1.2.2, 7.2.2.1]
- atpD (U5C87_19920): F0F1 ATP synthase subunit beta [K02112; EC 7.1.2.2, 7.2.2.1]
- U5C87_19925: F0F1 ATP synthase subunit gamma [K02115]
- U5C87_19935: F0F1 ATP synthase subunit delta [K02113]
- U5C87_19900: F0F1 ATP synthase subunit epsilon [K02114]
- atpB (U5C87_19950): F0F1 ATP synthase subunit A [K02108]
- U5C87_19940: F0F1 ATP synthase subunit B [K02109]
- atpE (U5C87_19945): ATP synthase F0 subunit C [K02110]
- U5C87_08705: inorganic diphosphatase [K01507; EC 3.6.1.1]
- U5C87_22230: HAD-IA family hydrolase [K06019; EC 3.6.1.1]
- U5C87_00370: RNA degradosome polyphosphate kinase [K00937; EC 2.7.4.1]
- ppk2 (U5C87_20525): polyphosphate kinase 2 [K22468; EC 2.7.4.34]

[Modules complete in this genome]
- NADH:quinone oxidoreductase, prokaryotes (M00144)
- Cytochrome bc1 complex respiratory unit (M00151)
- Cytochrome c oxidase, prokaryotes (M00155)
- F-type ATPase, prokaryotes and chloroplasts (M00157)
